Polyamine metabolism > cadaverine biosynthesis
Punica granatum, MapMan bin assignment (PLAZA 5.0)

Identifier: 8.3
Parent bin: Polyamine metabolism
Child terms with annotated genes: Polyamine metabolism > cadaverine biosynthesis > lysine decarboxylase (1)

Polyamine metabolism > cadaverine biosynthesis > lysine decarboxylase (1):
PGR142G0778
